Organism: Pseudokineococcus marinus. Proteins placed by automatic annotation (unreviewed entries).

Member: 5-amino-6-(D-ribitylamino)uracil--L-tyrosine 4-hydroxyphenyl transferase (EC 2.5.1.147); 7,8-didemethyl-8-hydroxy-5-deazariboflavin synthase (EC 4.3.1.32). Genes: HLB09_12050 (A0A849BMD2)
  5-amino-6-(D-ribitylamino)uracil + L-tyrosine + S-adenosyl-L-methionine = 5-amino-5-(4-hydroxybenzyl)-6-(D-ribitylimino)-5,6-dihydrouracil + 2-iminoacetate + 5'-deoxyadenosine + L-methionine + H(+) [RHEA:55200]
  5-amino-5-(4-hydroxybenzyl)-6-(D-ribitylimino)-5,6-dihydrouracil + S-adenosyl-L-methionine = 7,8-didemethyl-8-hydroxy-5-deazariboflavin + 5'-deoxyadenosine + L-methionine + NH4(+) + H(+) [RHEA:55204]

Pathway: coenzyme F0 biosynthesis (cofactor biosynthesis) in Pseudokineococcus marinus.
